L-homocysteine biosynthesis in Pedosphaera parvula Ellin514

Class: Amino-acid biosynthesis. Proteins placed by automatic annotation (unreviewed entries).

Sub-pathway: L-homocysteine from S-adenosyl-L-homocysteine
Step 1 of 1: adenosylhomocysteinase (EC 3.13.2.1). Genes: ahcY (Cflav_PD0015, B9XT53)
  S-adenosyl-L-homocysteine + H2O = L-homocysteine + adenosine [RHEA:21708]
